Glycine, serine, alanine, and threonine metabolism in Campylobacter sp 10 1 50
Subsystem of AGORA2 Campylobacter sp 10 1 50, a genome-scale metabolic model of Campylobacter sp 10 1 50, version 2.01. It holds 11 reactions and 12 genes.

- L-aspartate + ATP → 4-Phospho-L-aspartate + ADP in the cytosol. aspartate kinase, irreversible, encoded by HMPREF1019_RS02795.
- L-Aspartate 4-semialdehyde + NADP+ + phosphate ⇌ 4-Phospho-L-aspartate + H+ + NADPH in the cytosol. aspartate-semialdehyde dehydrogenase (EC 1.2.1.11), encoded by HMPREF1019_RS05000.
- L-homoserine + NAD+ ⇌ L-Aspartate 4-semialdehyde + H+ + NADH in the cytosol. homoserine dehydrogenase (NADH) (EC 1.1.1.3), encoded by HMPREF1019_RS07125.
- L-homoserine + NADP+ ⇌ L-Aspartate 4-semialdehyde + H+ + NADPH in the cytosol. homoserine dehydrogenase (NADPH) (EC 1.1.1.3), encoded by HMPREF1019_RS07125.
- ATP + L-homoserine → ADP + H+ + O-phosphonato-L-homoserine(2-) in the cytosol. homoserine kinase (EC 2.7.1.39), encoded by HMPREF1019_RS03710.
- H2O + O-phosphonato-L-homoserine(2-) → phosphate + L-threonine in the cytosol. Threonine Synthase (EC 4.2.3.1), encoded by HMPREF1019_RS02635 or HMPREF1019_RS02085.
- L-threonine → 2-Oxobutanoate + Ammonium in the cytosol. L-Threonine Deaminase (EC 4.3.1.19), encoded by HMPREF1019_RS01820.
- 3-Phospho-D-glycerate + NAD+ ⇌ 3-phosphonatooxypyruvate(3-) + H+ + NADH in the cytosol. 3-Phospho-D-glycerateNAD+ 2-oxidoreductase (EC 1.1.1.95), encoded by HMPREF1019_RS06970 or HMPREF1019_RS03535.
- 3-phosphonatooxypyruvate(3-) + L-glutamate → 2-Oxoglutarate + O-Phospho-L-serine in the cytosol. Phosphoserine Transaminase (EC 2.6.1.52), encoded by HMPREF1019_RS05145.
- H2O + O-Phospho-L-serine → phosphate + L-serine in the cytosol. Phosphoserine Phosphatase (L-Serine) (EC 3.1.3.3), encoded by HMPREF1019_RS05240.
- L-serine + 5,6,7,8-Tetrahydrofolate ⇌ Glycine + H2O + 5,10-Methylenetetrahydrofolate in the cytosol. Glycine Hydroxymethyltransferase, Reversible (EC 2.1.2.1), encoded by HMPREF1019_RS05975.

Genes: HMPREF1019_RS05000, HMPREF1019_RS02795, HMPREF1019_RS05975, HMPREF1019_RS07125, HMPREF1019_RS03710, HMPREF1019_RS06970, HMPREF1019_RS03535, HMPREF1019_RS05145, HMPREF1019_RS05240, HMPREF1019_RS01820, HMPREF1019_RS02635, HMPREF1019_RS02085